DIBOA-glucoside biosynthesis

Organism: Daucus carota subsp. Sativus
Source: CarrotCyc enzyme list, placed on PMN pathways by enzyme name (computationally predicted pathway/genome database)

Steps:
1. (1S,2R)-1-C-(indol-3-yl)glycerol 3-phosphate => indole + D-glyceraldehyde 3-phosphate (EC 4.1.2.8; RXN0-2381)
   enzyme: indoleglycerol phosphate aldolase, encoded by DCAR_007525, DCAR_002689, DCAR_010034
2. indole + dioxygen + a reduced [NADPH-hemoprotein reductase] => indolin-2-one + an oxidized [NADPH-hemoprotein reductase] + H2O (EC 1.14.14.153; RXN-6681)
   no enzyme is linked to this step in the database
3. indolin-2-one + dioxygen + a reduced [NADPH-hemoprotein reductase] => 3-hydroxyindolin-2-one + an oxidized [NADPH-hemoprotein reductase] + H2O (EC 1.14.14.157; RXN-6682)
   no enzyme is linked to this step in the database
4. 3-hydroxyindolin-2-one + dioxygen + a reduced [NADPH-hemoprotein reductase] => HBOA + an oxidized [NADPH-hemoprotein reductase] + H2O (EC 1.14.14.109; RXN-6683)
   no enzyme is linked to this step in the database
5. HBOA + dioxygen + a reduced [NADPH-hemoprotein reductase] => DIBOA + an oxidized [NADPH-hemoprotein reductase] + H2O + H+ (EC 1.14.14.110; RXN-6684)
   no enzyme is linked to this step in the database
6. UDP-α-D-glucose + DIBOA => DIBOA-β-D-glucoside + UDP (EC 2.4.1.202; RXN-7021)
   no enzyme is linked to this step in the database

Genes (3): DCAR_007525, DCAR_002689, DCAR_010034

Identifier: PWY-6949
Synonyms: DIBOA biosynthesis; DIBOA-Glc biosynthesis
Pathway class: Phytoalexin Biosynthesis
Linked pathways: DIMBOA-glucoside biosynthesis
Expected taxonomic range: Magnoliopsida
Expected taxonomic range: Magnoliopsida
References: PMID 11556781, 10385992, 12620350, 9235894, 18192444, 19577780, 10804466, 12239364

Summary (from the reference record of this pathway):
General Background Benzoxazinoids were identified in the early 1960s as secondary metabolites of the grasses (including the major agricultural crops maize (Zea mays), wheat (Triticum aestivum), and rye (Secale cereale)) that function as natural pesticides and exhibit allelopathic properties [PMID 10804466]. Benzoxazinoids are synthesized in two subfamilies of the Poaceae and sporadically in single species of the dicots [PMID 19577780]. They play an important role in defense against pests such as insects, pathogenic fungi and bacteria. The most common benzoxazinoids are DIBOA and DIMBOA. Since the aglycone benzoxazinoids are autotoxic, they are stored in glucosylated forms that have reduced chemical reactivity [PMID 10804466]. The glucosides are stored in the vacuoles [PMID 12239364]. This allows the plants to store the toxic compounds in anticipation of pathogen attacks, prompting the suggestion to name these compounds "phytoanticipins". About This Pathway The synthesis of benzoxazinoids starts with the cleavage of indole-3-glycerol phosphate (an intermediate in tryptophan biosynthesis) to form indole. Indole is a volatile compound and can be used, in conjunction with several terpenoids, to form cocktails of volatile products that are used in parasitic defense [PMID 11556781]. However, indole can be directed to the pathway described here, where is it converted into benzoxazinoids by a series of cytochrome P450-dependent monooxygenases. In successive reactions catalyzed by Bx2, Bx3, Bx4 and Bx5 four oxygen atoms are introduced into the indole moiety, producing DIBOA, whichis glucosylated by the enzymes Bx8 and Bx9, forming DIBOA-β-D-glucoside. DIBOA is the main benzoxazinoid in barley. Some plants, like maize, continue by modifying DIBOA-β-D-glucoside into DIMBOA-β-D-glucoside. This is described in pathway DIMBOA-glucoside biosynthesis.
